Protein homeostasis > proteolysis > serine-type peptidase activities > mitochondrion Clp-type protease complex > chaperone component ClpX
Aegilops tauschii, MapMan bin assignment (PLAZA 5.0)

Identifier: 19.4.2.8.2
Parent bin: Protein homeostasis > proteolysis > serine-type peptidase activities > mitochondrion Clp-type protease complex

Genes assigned to this bin (2):
- AET1Gv20855700
- AET3Gv20902700
